L-homocysteine biosynthesis in Desmospora activa DSM 45169

Class: Amino-acid biosynthesis. Proteins placed by automatic annotation (unreviewed entries).

Sub-pathway: L-homocysteine from S-adenosyl-L-homocysteine
Step 1 of 1: adenosylhomocysteinase (EC 3.13.2.1). Genes: ahcY (C8J48_1836, A0A2T4ZBH9)
  S-adenosyl-L-homocysteine + H2O = L-homocysteine + adenosine [RHEA:21708]
